Organism: Fragaria vesca
Source: MapMan bin assignment (PLAZA 5.0)

SRP (signal recognition particle) complex (8):
FvH4_2g22310, FvH4_2g33430, FvH4_4g21210, FvH4_4g24580, FvH4_5g09400, FvH4_5g22590, FvH4_5g33730, FvH4_6g09610

SRP (signal recognition particle) receptor complex (4):
FvH4_2g11040, FvH4_4g10641, FvH4_1g00830, FvH4_3g28340

Sec61 subcomplex (6):
FvH4_3g32770, FvH4_7g10790, FvH4_5g21410, FvH4_3g07241, FvH4_3g18150, FvH4_5g08390

Accessory component Sec62 (1):
FvH4_3g28770

Accessory component Sec63 (1):
FvH4_7g30440

Accessory component TPR7 (1):
FvH4_3g26800

MapMan bin: Protein translocation > endoplasmic reticulum > co-translational insertion system
Identifier: 23.3.1
Parent bin: Protein translocation > endoplasmic reticulum
Child terms with annotated genes: Protein translocation > endoplasmic reticulum > co-translational insertion system > SRP (signal recognition particle) complex (8); Protein translocation > endoplasmic reticulum > co-translational insertion system > SRP (signal recognition particle) receptor complex (4); Protein translocation > endoplasmic reticulum > co-translational insertion system > Sec61 subcomplex (6); Protein translocation > endoplasmic reticulum > co-translational insertion system > accessory component Sec62 (1); Protein translocation > endoplasmic reticulum > co-translational insertion system > accessory component Sec63 (1); Protein translocation > endoplasmic reticulum > co-translational insertion system > accessory component TPR7 (1)
